Spermidine biosynthesis in Nocardia mangyaensis

Class: Amine and polyamine biosynthesis. Proteins placed by automatic annotation (unreviewed entries).

Sub-pathway: spermidine from putrescine
Step 1 of 1: spermidine synthase (EC 2.5.1.16). Genes: speH (BOX37_20610, A0A1J0VV91)
  S-adenosyl 3-(methylsulfanyl)propylamine + putrescine = S-methyl-5'-thioadenosine + spermidine + H(+) [RHEA:12721]
